Organism: Mus musculus (translated from human by orthology)
Evidence: text mining, prediction, high-throughput screens or automatic expansion of pathway diagrams; not curated as such by hand

Text-mined or predicted regulation:
Transcription factors without a cited paper, each regulates transcription of [this gene product]: Atf3, Ep300, Irf3, Jund, Sin3a, Sp1, Usf1, Zfp110, Zfp369 [ENCODE-proximal]; Cebpa, Ctcf, E2f4, Egr1, Esr1, Ets1, Foxa1, Gata3, Hnf4a, Sox2, Stat1, Tal1, Tfap2c [PAZAR, DoRothEA confidence D]; Hbp1 [ReMap, DoRothEA confidence D]; Srebf1 [ENCODE-proximal, ReMap, DoRothEA confidence D]

Target: Fbxo33
Identifier: Q8VE08
Protein name: F-box only protein 33